RNA processing > pre-mRNA splicing > spliceosome assembly and disassembly > Intron-Lariat Spliceosome (ILS) complex
Solanum lycopersicum, MapMan bin assignment (PLAZA 5.0)

Identifier: 16.2.7.3
Parent bin: RNA processing > pre-mRNA splicing > spliceosome assembly and disassembly
Child terms with annotated genes: RNA processing > pre-mRNA splicing > spliceosome assembly and disassembly > Intron-Lariat Spliceosome (ILS) complex > component ILP1 (1); RNA processing > pre-mRNA splicing > spliceosome assembly and disassembly > Intron-Lariat Spliceosome (ILS) complex > component STIPL (1); RNA processing > pre-mRNA splicing > spliceosome assembly and disassembly > Intron-Lariat Spliceosome (ILS) complex > helicase component Prp43 (1)

RNA processing > pre-mRNA splicing > spliceosome assembly and disassembly > Intron-Lariat Spliceosome (ILS) complex > component ILP1 (1):
Solyc05g009850.4

RNA processing > pre-mRNA splicing > spliceosome assembly and disassembly > Intron-Lariat Spliceosome (ILS) complex > component STIPL (1):
- Solyc10g005990.4

RNA processing > pre-mRNA splicing > spliceosome assembly and disassembly > Intron-Lariat Spliceosome (ILS) complex > helicase component Prp43 (1):
- LOC101263245 (probable pre-mRNA-splicing factor ATP-dependent RNA helicase DEAH2)
